L-proline degradation into L-glutamate in Westerdykella ornata

Class: Amino-acid degradation. Proteins placed by automatic annotation (unreviewed entries).

Sub-pathway: L-glutamate from L-proline
Step 2 of 2: L-glutamate gamma-semialdehyde dehydrogenase (EC 1.2.1.88). Genes: EI97DRAFT_433659 (A0A6A6JJ34)
  L-glutamate 5-semialdehyde + NAD(+) + H2O = L-glutamate + NADH + 2 H(+) [RHEA:30235]
